Organism: Anoxybacillus tengchongensis. Proteins placed by automatic annotation (unreviewed entries).

Sub-pathway: L-homoserine from L-aspartate
Step 1 of 3: aspartate kinase (EC 2.7.2.4). Genes: HNQ82_000551 (A0A7W9YPD9), HNQ82_000852 (A0A7W9YQW7)
  L-aspartate + ATP = 4-phospho-L-aspartate + ADP [RHEA:23776]
Step 2 of 3: aspartate-semialdehyde dehydrogenase (EC 1.2.1.11). Genes: asd (HNQ82_000552, A0A7W9YQA1)
  L-aspartate 4-semialdehyde + phosphate + NADP(+) = 4-phospho-L-aspartate + NADPH + H(+) [RHEA:24284]
Step 3 of 3: homoserine dehydrogenase (EC 1.1.1.3). Genes: HNQ82_002406 (A0A7W9YTY1)
  L-homoserine + NADP(+) = L-aspartate 4-semialdehyde + NADPH + H(+) [RHEA:15761]

Sub-pathway: L-methionine from L-homocysteine (MetE route)
Step 1 of 1: 5-methyltetrahydropteroyltriglutamate--homocysteine S-methyltransferase (EC 2.1.1.14). Genes: metE (HNQ82_002655, A0A7W9YSY8)
  5-methyltetrahydropteroyltri-L-glutamate + L-homocysteine = tetrahydropteroyltri-L-glutamate + L-methionine [RHEA:21196]

Sub-pathway: L-methionine from L-homocysteine (MetH route)
Step 1 of 1: methionine synthase (EC 2.1.1.13). Genes: HNQ82_001519 (A0A7X0DB34)
  (6S)-5-methyl-5,6,7,8-tetrahydrofolate + L-homocysteine = (6S)-5,6,7,8-tetrahydrofolate + L-methionine [RHEA:11172]

Sub-pathway: O-acetyl-L-homoserine from L-homoserine
Step 1 of 1: homoserine O-acetyltransferase (EC 2.3.1.31). Genes: metAA (HNQ82_001644, A0A7W9YR75)
  L-homoserine + acetyl-CoA = O-acetyl-L-homoserine + CoA [RHEA:13701]

Pathway: L-methionine biosynthesis via de novo pathway (amino-acid biosynthesis) in Anoxybacillus tengchongensis.
